TRNA-queuosine biosynthesis in Vibrio albus

Class: tRNA modification. Proteins placed by automatic annotation (unreviewed entries).

Member: preQ1 synthase (EC 1.7.1.13). Genes: queF (DI392_05060, A0A2U3BCF6)
  7-aminomethyl-7-carbaguanine + 2 NADP(+) = 7-cyano-7-carbaguanine + 2 NADPH + 3 H(+) [RHEA:13409]
Member: tRNA-guanosine(34) preQ1 transglycosylase (EC 2.4.2.29). Genes: tgt (DI392_03295, A0A2U3BET7)
  7-aminomethyl-7-carbaguanine + guanosine(34) in tRNA = 7-aminomethyl-7-carbaguanosine(34) in tRNA + guanine [RHEA:24104]
Member: S-adenosylmethionine:tRNA ribosyltransferase-isomerase (EC 2.4.99.17). Genes: queA (DI392_03300, A0A2U3BEW8)
  7-aminomethyl-7-carbaguanosine(34) in tRNA + S-adenosyl-L-methionine = epoxyqueuosine(34) in tRNA + adenine + L-methionine + 2 H(+) [RHEA:32155]
Member: epoxyqueuosine reductase (EC 1.17.99.6). Genes: queG (DI392_12680, A0A2U3B8N3)
  epoxyqueuosine(34) in tRNA + AH2 = queuosine(34) in tRNA + A + H2O [RHEA:32159]
